Ankrd60
Organism: Mus musculus (translated from human by orthology)
Evidence: text mining, prediction, high-throughput screens or automatic expansion of pathway diagrams; not curated as such by hand
Identifier: A0A6I8MWY2

Text-mined or predicted regulation:
- Transcription factors without a cited paper, each regulates transcription of Ankrd60: Ctcf, Egr1, Fos, Foxp1, Mitf, Stat1, Tfap2c [PAZAR, DoRothEA confidence D]